Galactose metabolism in Paenibacillus wynnii

Class: Carbohydrate metabolism. Proteins placed by automatic annotation (unreviewed entries).

Member: galactokinase (EC 2.7.1.6). Genes: galK (PWYN_03985, A0A098MAQ5)
  alpha-D-galactose + ATP = alpha-D-galactose 1-phosphate + ADP + H(+) [RHEA:13553]
Member: UDP-glucose--hexose-1-phosphate uridylyltransferase (EC 2.7.7.12). Genes: galT (PWYN_03975, A0A098M7U3)
  alpha-D-galactose 1-phosphate + UDP-alpha-D-glucose = alpha-D-glucose 1-phosphate + UDP-alpha-D-galactose [RHEA:13989]
Member: UDP-glucose 4-epimerase (EC 5.1.3.2). Genes: PWYN_03980 (A0A098M984), PWYN_08235 (A0A098MBB8)
  UDP-alpha-D-glucose = UDP-alpha-D-galactose [RHEA:22168]
